Organism: Micromonospora phaseoli. Proteins placed by automatic annotation (unreviewed entries).

Member: glycine hydroxymethyltransferase (EC 2.1.2.1). Genes: glyA (SAMN05443287_103138, A0A1H6WDV1), glyA (SAMN05443287_104415, A0A1H6Z3Z8)
  (6R)-5,10-methylene-5,6,7,8-tetrahydrofolate + glycine + H2O = (6S)-5,6,7,8-tetrahydrofolate + L-serine [RHEA:15481]
Member: methylenetetrahydrofolate reductase (NADH) (EC 1.5.1.54); methylenetetrahydrofolate reductase [NAD(P)H] (EC 1.5.1.20). Genes: SAMN05443287_11192 (A0A1H7D042)
  (6S)-5-methyl-5,6,7,8-tetrahydrofolate + NAD(+) = (6R)-5,10-methylene-5,6,7,8-tetrahydrofolate + NADH + H(+) [RHEA:19821]
Member: methenyltetrahydrofolate cyclohydrolase (EC 3.5.4.9); methylenetetrahydrofolate dehydrogenase (NADP(+)) (EC 1.5.1.5). Genes: folD (SAMN05443287_10242, A0A1H6TZC7), folD (SAMN05443287_103336, A0A1H6X7Q9)
  (6R)-5,10-methenyltetrahydrofolate + H2O = (6R)-10-formyltetrahydrofolate + H(+) [RHEA:23700]
  (6R)-5,10-methylene-5,6,7,8-tetrahydrofolate + NADP(+) = (6R)-5,10-methenyltetrahydrofolate + NADPH [RHEA:22812]

Pathway: tetrahydrofolate interconversion (one-carbon metabolism) in Micromonospora phaseoli.
